Organism: Hymenobacter polaris. Proteins placed by automatic annotation (unreviewed entries).

Sub-pathway: GMP from XMP (L-Gln route)
Step 1 of 1: GMP synthase (glutamine-hydrolyzing) (EC 6.3.5.2). Genes: guaA (HHL22_06820, A0A7Y0ACQ3)
  XMP + L-glutamine + ATP + H2O = GMP + L-glutamate + AMP + diphosphate + 2 H(+) [RHEA:11680]

Pathway: GMP biosynthesis (purine metabolism) in Hymenobacter polaris.
